Organism: Cyphomyrmex costatus. Proteins placed by automatic annotation (unreviewed entries).

Sub-pathway: D-ribose 5-phosphate from D-ribulose 5-phosphate (non-oxidative stage)
Step 1 of 1: ribose-5-phosphate isomerase (EC 5.3.1.6). Genes: ALC62_10430 (A0A151IDS3)
  aldehydo-D-ribose 5-phosphate = D-ribulose 5-phosphate [RHEA:14657]

Sub-pathway: D-ribulose 5-phosphate from D-glucose 6-phosphate (oxidative stage)
Step 1 of 3: glucose-6-phosphate dehydrogenase (NADP(+)) (EC 1.1.1.49); glucose-6-phosphate dehydrogenase [NAD(P)(+)] (EC 1.1.1.363). Genes: ALC62_11705 (A0A195CBC1)
  D-glucose 6-phosphate + NADP(+) = 6-phospho-D-glucono-1,5-lactone + NADPH + H(+) [RHEA:15841]
Step 3 of 3: phosphogluconate dehydrogenase (NADP(+)-dependent, decarboxylating) (EC 1.1.1.44). Genes: ALC62_15243 (A0A151I7Q1)
  6-phospho-D-gluconate + NADP(+) = D-ribulose 5-phosphate + CO2 + NADPH [RHEA:10116]

Not placed at a step:
Other members. Genes: ALC62_14430 (A0A195C2L7)

Pathway: pentose phosphate pathway (carbohydrate degradation) in Cyphomyrmex costatus.
